IMP biosynthesis via salvage pathway in Actinomadura litoris

Class: Purine metabolism. Proteins placed by automatic annotation (unreviewed entries).

Sub-pathway: IMP from hypoxanthine
Step 1 of 1: hypoxanthine phosphoribosyltransferase (EC 2.4.2.8). Genes: hpt (GNZ18_03305, A0A7K1KTW4)
  GMP + diphosphate = guanine + 5-phospho-alpha-D-ribose 1-diphosphate [RHEA:25424]
  IMP + diphosphate = hypoxanthine + 5-phospho-alpha-D-ribose 1-diphosphate [RHEA:17973]
